Organism: Microterricola gilva. Proteins placed by automatic annotation (unreviewed entries).

Sub-pathway: (S)-malate from isocitrate
Step 2 of 2: malate synthase (EC 2.3.3.9). Genes: EV379_2895 (A0A4Q8API0)
  glyoxylate + acetyl-CoA + H2O = (S)-malate + CoA + H(+) [RHEA:18181]

Pathway: glyoxylate cycle (carbohydrate metabolism) in Microterricola gilva.
